Pathway: Biosynthesis of various other secondary metabolites - Kitasatospora setae
KEGG pathway ksk00997
Organism: Kitasatospora setae (Prokaryotes > Bacteria > Actinomycetota > Kitasatospora)
Genes are placed on KEGG's reference pathway by orthology. The organism may not use every step.
Class: Metabolism > Biosynthesis of other secondary metabolites

[Reactions]
Dimethylallyl diphosphate + Isopentenyl diphosphate <=> Diphosphate + Geranyl diphosphate (R01658, EC 2.5.1.1). Catalysed by geranylgeranyl diphosphate synthase, type I: KSE_17600, KSE_21430, KSE_34320.
Geranyl diphosphate + Isopentenyl diphosphate <=> Diphosphate + trans,trans-Farnesyl diphosphate (R02003, EC 2.5.1.10). Catalysed by geranylgeranyl diphosphate synthase, type I: KSE_17600, KSE_21430, KSE_34320.
trans,trans-Farnesyl diphosphate + Isopentenyl diphosphate <=> Diphosphate + Geranylgeranyl diphosphate (R02061, EC 2.5.1.29). Catalysed by geranylgeranyl diphosphate synthase, type I: KSE_17600, KSE_21430, KSE_34320.
O-Phospho-L-serine => N-[(2S)-2-Amino-2-carboxyethyl]-L-glutamate. O-Phospho-L-serine + L-Glutamate <=> N-[(2S)-2-Amino-2-carboxyethyl]-L-glutamate + Orthophosphate (R11705, EC 2.5.1.140). Catalysed by N-(2-amino-2-carboxyethyl)-L-glutamate synthase: KSE_22670, KSE_42350.
